Organism: Eucalyptus grandis
Source: MapMan bin assignment (PLAZA 5.0)

Genes assigned to this bin (12):
LOC104437929, LOC104414605, Eucgr.G03270, LOC104429159, LOC104425330, LOC104417267, LOC104448985, LOC104414741, LOC104436479, LOC104417273, LOC104417272, LOC104436478

MapMan bin: Phytohormone action > cytokinin > conjugation and degradation > cytokinin dehydrogenase
Identifier: 11.4.3.2
Parent bin: Phytohormone action > cytokinin > conjugation and degradation
